Glyoxylate and dicarboxylate metabolism in unclassified Bacteroides (metagenomic species pangenome msp_0118)
Subsystem of Gut microbiome atlas model msp_0118, a genome-scale metabolic model of unclassified Bacteroides (metagenomic species pangenome msp_0118). It holds 10 reactions.
The model file names no subsystems; reactions are grouped by the subsystem or pathway that their identifiers have in BiGG, VMH, KEGG or MetaCyc, so a group may be only a fragment of its pathway.

- 2 H2O2 -> 2 H2O + O2 in the cytosol. hydrogen-peroxide:hydrogen-peroxide oxidoreductase (EC 1.11.1.6), no gene assigned.
- 4-Hydroxy-2-oxoglutarate -> Pyruvate + Glyoxalate in the cytosol. 4-Hydroxy-2-oxoglutarate glyoxylate-lyase (EC 4.1.3.16, 4.1.1.3, 4.1.2.14), no gene assigned.
- NADH + Glyoxalate + H+ -> NAD + Glycolate in the cytosol. Glycolate:NAD+ oxidoreductase (EC 1.1.1.26, 1.1.1.29), no gene assigned.
- O2 + Glycolate -> H2O2 + Glyoxalate in the cytosol. (S)-2-Hydroxy-acid:oxygen 2-oxidoreductase (EC 1.1.3.15), no gene assigned.
- NAD + Formate -> NADH + CO2 in the cytosol. Formate:NAD+ oxidoreductase (EC 1.2.1.2), no gene assigned.
- NAD + Glycine + Tetrahydrofolate <-> NADH + CO2 + NH3 + 5-10-Methylenetetrahydrofolate in the cytosol. glycine synthase (EC 2.1.2.10), no gene assigned.
- H2O + 2-Phosphoglycolate -> Phosphate + H+ + Glycolate in the cytosol. 2-Phosphoglycolate phosphohydrolase (EC 3.1.3.18), no gene assigned.
- NAD + 1,2-Ethanediol <-> NADH + H+ + Glycolaldehyde in the cytosol. Glycol:NAD+ oxidoreductase (EC 1.1.1.77), no gene assigned.
- H2O + NAD + Glycolaldehyde -> NADH + 2 H+ + Glycolate in the cytosol. glycolaldehyde:NAD+ oxidoreductase (EC 1.2.1.21), no gene assigned.
- 2-Oxoglutarate + L-Glutamine + 2 H+ + 2 Reducedferredoxin -> 2 L-Glutamate + 2 Oxidizedferredoxin in the cytosol. L-Glutamate:ferredoxin oxidoreductase (transaminating) (EC 1.4.7.1), no gene assigned.